External stimuli response > toxic compounds
Citrus clementina, MapMan bin assignment (PLAZA 5.0)

Identifier: 26.7
Parent bin: External stimuli response
Child terms with annotated genes: External stimuli response > toxic compounds > heavy metal (3); External stimuli response > toxic compounds > arsenic (18)

External stimuli response > toxic compounds > heavy metal (3):
Ciclev10029706m.g, Ciclev10030183m.g, Ciclev10013803m.g

External stimuli response > toxic compounds > arsenic (18):
- LOC18048031 (glutathione gamma-glutamylcysteinyltransferase 1)
- LOC18034279 (protein HIGH ARSENIC CONTENT 1, mitochondrial)
- LOC18052594 (ABC transporter C family member 12)
- LOC18036458 (thiosulfate sulfurtransferase 16, chloroplastic)
- LOC18048036 (glutathione gamma-glutamylcysteinyltransferase 3)
- LOC18048035 (glutathione gamma-glutamylcysteinyltransferase 3)
- Ciclev10010553m.g
- LOC18040018 (glutathione S-transferase L3)
- LOC18042805 (glutathione S-transferase L3)
- Ciclev10033464m.g
- LOC18039297 (glutathione S-transferase L3)
- LOC18052595 (ABC transporter C family member 2)
- LOC18048037 (glutathione gamma-glutamylcysteinyltransferase 1)
- Ciclev10026691m.g
- LOC18040017 (glutathione S-transferase L3)
- LOC18038582 (dual specificity phosphatase Cdc25)
- LOC18043062 (glutathione S-transferase L3)
- LOC18042783 (glutathione S-transferase L3)
